# Vesicle trafficking > post-Golgi trafficking > clathrin coated vesicle (CCV) machinery > AP-4 vacuole cargo adaptor complex > small subunit sigma (AP4S)

Organism: Elaeis guineensis
Source: MapMan bin assignment (PLAZA 5.0)

Genes assigned to this bin (2):
- p5.00_sc00116_p0015
- p5.00_sc00059_p0004

Identifier: 22.3.1.5.4
Parent bin: Vesicle trafficking > post-Golgi trafficking > clathrin coated vesicle (CCV) machinery > AP-4 vacuole cargo adaptor complex
